Pathway: Naphthalene degradation - Thermoanaerobacter pseudethanolicus
KEGG pathway tpd00626
Organism: Thermoanaerobacter pseudethanolicus (Prokaryotes > Bacteria > Clostridia > Thermoanaerobacter)
Derived from the reference map by orthology, which does not show that the pathway is active here.
Class: Metabolism > Xenobiotics biodegradation and metabolism

Reactions
* 1-Hydroxymethylnaphthalene => 1-Naphthaldehyde. 1-Hydroxymethylnaphthalene + NAD+ <=> 1-Naphthaldehyde + NADH + H+ (R06917, EC 1.1.1.1). Catalysed by acetaldehyde dehydrogenase / alcohol dehydrogenase: Teth39_0206.
* (2-Naphthyl)methanol => 2-Naphthaldehyde. (2-Naphthyl)methanol + NAD+ <=> 2-Naphthaldehyde + NADH + H+ (R06927, EC 1.1.1.1). Catalysed by acetaldehyde dehydrogenase / alcohol dehydrogenase: Teth39_0206.
